GA12 biosynthesis

Organism: Corchorus capsularis
Source: Plant Reactome R-CCP-1119557; GO: gibberellin 12 biosynthetic process (GO:0033470)

Inferred computationally, by protein orthology, from the curated rice pathway; names of forms and residue numbers follow that pathway's proteins.

Part of: Hormone signaling, transport, and metabolism

Steps in order:

1. Ent-kaurene oxidase
Inputs: ent-kaur-16-ene + O2 + NADPH + H+
Outputs: H2O + NADP+ + ent-kaur-16-en-19-ol
Location: cytosol
Where:
  ent-kaur-16-ene = ent-kaurene
Next: step 2

2. ent-kaur-16-en-19-ol+NADPH+H++O2->ent-kaur-16-en-19-al+NADP++H2O
Inputs: ent-kaur-16-en-19-ol + NADPH + H+ + O2
Outputs: ent-kaur-16-en-19-al + NADP+ + H2O
Location: cytosol
Next: step 3

3. ent-kaur-16-en-19-al+NADPH+H++O2->ent-kaurenoate+NADP++H2O
Inputs: ent-kaur-16-en-19-al + NADPH + H+ + O2
Outputs: ent-kaurenoate + NADP+ + H2O
Location: cytosol
Catalysed by: CCACVL1_08827 [endoplasmic reticulum membrane], ent-kaurene oxidase activity (EC 1.14.14.86)
Where:
  ent-kaurenoate = ent-kaur-16-en-19-oic acid

Participating genes (1): CCACVL1_08827